Organism: Novispirillum itersonii. Proteins placed by automatic annotation (unreviewed entries).

Member: apolipoprotein N-acyltransferase (EC 2.3.1.269). Genes: lnt (FHS48_000609, A0A7W9ZD02)
  N-terminal S-1,2-diacyl-sn-glyceryl-L-cysteinyl-[lipoprotein] + a glycerophospholipid = N-acyl-S-1,2-diacyl-sn-glyceryl-L-cysteinyl-[lipoprotein] + a 2-acyl-sn-glycero-3-phospholipid + H(+) [RHEA:48228]

Pathway: lipoprotein biosynthesis (N-acyl transfer) (protein modification) in Novispirillum itersonii.
